S-adenosylmethioninamine biosynthesis in Ammoniphilus oxalaticus

Class: Amine and polyamine biosynthesis. Proteins placed by automatic annotation (unreviewed entries).

Sub-pathway: S-adenosylmethioninamine from S-adenosyl-L-methionine
Step 1 of 1: adenosylmethionine decarboxylase (EC 4.1.1.50). Genes: speH (BEP19_07945, A0A419SK44)
  S-adenosyl-L-methionine + H(+) = S-adenosyl 3-(methylsulfanyl)propylamine + CO2 [RHEA:15981]
